LPS lipid A biosynthesis in Streptomyces variegatus

Class: Bacterial outer membrane biogenesis. Proteins placed by automatic annotation (unreviewed entries).

Member: UDP-N-acetylglucosamine diphosphorylase (EC 2.7.7.23); glucosamine-1-phosphate N-acetyltransferase (EC 2.3.1.157). Genes: glmU (UK15_17115, A0A0M2GSJ7)
  N-acetyl-alpha-D-glucosamine 1-phosphate + UTP + H(+) = UDP-N-acetyl-alpha-D-glucosamine + diphosphate [RHEA:13509]
  alpha-D-glucosamine 1-phosphate + acetyl-CoA = N-acetyl-alpha-D-glucosamine 1-phosphate + CoA + H(+) [RHEA:13725]
